arachidonate biosynthesis IV (8-detaturase, lower eukaryotes)

Organism: Zea mays CML322
Source: MaizeGDB_E2P2_CML322 E2P2 pathway table (computationally predicted pathway/genome database)

Reaction steps:
1. malonyl-CoA + linoleoyl-CoA + H+ => (11Z,14Z)-3-oxoicosadienoyl-CoA + CO2 + coenzyme A (EC 2.3.1.199; RXN-16094)
   enzyme: very-long-chain 3-oxoacyl-CoA synthase, encoded by Zm00025ab005440, Zm00025ab006730, Zm00025ab009650, Zm00025ab011200, Zm00025ab019590, Zm00025ab027690, Zm00025ab047970, Zm00025ab049940, Zm00025ab055750, Zm00025ab058500, Zm00025ab072700, Zm00025ab099890, Zm00025ab138760, Zm00025ab141810, Zm00025ab168980, Zm00025ab169000, Zm00025ab173940, Zm00025ab185510, Zm00025ab190270, Zm00025ab197450, Zm00025ab231460, Zm00025ab250400, Zm00025ab264190, Zm00025ab269310, Zm00025ab291670, Zm00025ab307350, Zm00025ab307690, Zm00025ab322230, Zm00025ab330960, Zm00025ab354690, Zm00025ab356410, Zm00025ab356720, Zm00025ab394370, Zm00025ab400530, Zm00025ab407280, Zm00025ab414130, Zm00025ab415310, Zm00025ab430240
2. (11Z,14Z)-3-oxoicosadienoyl-CoA + NADPH + H+ => (3R)-hydroxy-(11Z,14Z)-icosa-11,14-dienoyl-CoA + NADP+ (EC 1.1.1.330; RXN-16095)
   enzyme: very-long-chain 3-oxoacyl-CoA reductase, encoded by Zm00025ab001400, Zm00025ab018120, Zm00025ab023730, Zm00025ab127700, Zm00025ab191260, Zm00025ab209090, Zm00025ab258820, Zm00025ab318750, Zm00025ab392810, Zm00025ab395550, Zm00025ab406810, Zm00025ab437540
3. (3R)-hydroxy-(11Z,14Z)-icosa-11,14-dienoyl-CoA => (2E, 11Z,14Z)-icosa-2,11,14-trienoyl-CoA + H2O (EC 4.2.1.134; RXN-16096)
   enzyme: very-long-chain (3R)-3-hydroxyacyl-CoA dehydratase, encoded by Zm00025ab127790, Zm00025ab348710
4. (2E, 11Z,14Z)-icosa-2,11,14-trienoyl-CoA + NADPH + H+ => (11Z,14Z)-icosa-11,14-dienoyl-CoA + NADP+ (EC 1.3.1.93; RXN-16097)
   enzyme: very-long-chain enoyl-CoA reductase, encoded by Zm00025ab127810, Zm00025ab348700
5. (11Z,14Z)-icosa-11,14-dienoyl-CoA + a glycerolipid => a [glycerolipid]-(11Z,14Z)-icosa-11,14-dienoate + coenzyme A (EC 2.3.1; RXN-16098)
   no enzyme is linked to this step in the database
6. a [glycerolipid]-(11Z,14Z)-icosa-11,14-dienoate + dioxygen + 2 ferrocytochrome b5 + 2 H+ => a [glycerolipid]-di-homo-γ-linolenate + 2 H2O + 2 ferricytochrome b5 (EC 1.14.19.4; RXN-16099)
   no enzyme is linked to this step in the database
7. a [glycerolipid]-di-homo-γ-linolenate + 2 ferrocytochrome b5 + dioxygen + 2 H+ => a [glycerolipid]-arachidonate + 2 ferricytochrome b5 + 2 H2O (EC 1.14.19.30; RXN-8346)
   no enzyme is linked to this step in the database

Genes (54): Zm00025ab005440, Zm00025ab006730, Zm00025ab009650, Zm00025ab011200, Zm00025ab019590, Zm00025ab027690, Zm00025ab047970, Zm00025ab049940, Zm00025ab055750, Zm00025ab058500, Zm00025ab072700, Zm00025ab099890, Zm00025ab138760, Zm00025ab141810, Zm00025ab168980, Zm00025ab169000, Zm00025ab173940, Zm00025ab185510, Zm00025ab190270, Zm00025ab197450, Zm00025ab231460, Zm00025ab250400, Zm00025ab264190, Zm00025ab269310, Zm00025ab291670, Zm00025ab307350, Zm00025ab307690, Zm00025ab322230, Zm00025ab330960, Zm00025ab354690, Zm00025ab356410, Zm00025ab356720, Zm00025ab394370, Zm00025ab400530, Zm00025ab407280, Zm00025ab414130, Zm00025ab415310, Zm00025ab430240, Zm00025ab001400, Zm00025ab018120, Zm00025ab023730, Zm00025ab127700, Zm00025ab191260, Zm00025ab209090, Zm00025ab258820, Zm00025ab318750, Zm00025ab392810, Zm00025ab395550, Zm00025ab406810, Zm00025ab437540, Zm00025ab127790, Zm00025ab348710, Zm00025ab127810, Zm00025ab348700

Identifier: PWY-7601
Pathway class: Arachidonate Biosynthesis
Evidence in the reference record: computational

Summary (from the reference record of this pathway):
Summary from MetaCyc:

General Background

Long-chain polyunsaturated fatty acids (PUFAs) are fatty acid that have 13 or more carbon atoms and contain more than one double bond in their backbone. Mammals require PUFAs, and most can convert certain PUFAs to other forms, but all mammals depend on certain PUFAs in their diet. Those are called essential fatty acids, and are classified as either ω3 or ω6 fatty acids, depending on the distance of the last double bond from the end of the molecule.

PUFAs are not commonly found in higher plants, which typically produce saturated and mono-unsaturated long chain fatty acids as common constituents of their lipids. They are produced by many algae, lower ukaryotes, mosses and ferns, where they are found in all major glycerol lipids and represent major constituents of membranes [PMID 16728405]. They are also produced by some marine bacteria that are adapted to cold temperatures and high pressure.

Arachidonate (arachidonic acid) is a polyunsaturated ω-6 fatty acid with a 20-carbon chain and four cis-double bonds. It is produced de novo at high levels by mosses, by some lower eukaryotes (e.g. Euglena), and by some marine bacteria adapted to low temperatures and high pressures.

About this Pathway

The most common arachidonate synthesis pathway is the 6-desaturase/Δ6-elongase pathway, in which linoleate is first desaturated by a 6-desaturase to yield γ-linolenate, followed by a Δ6-elongation to produce di-homo-γ-linolenate and a second desaturation by a 5-desaturase to form arachidonate (see for example arachidonate biosynthesis I (6-desaturase, lower eukaryotes)). However, some of the organisms that produce arachidonate lack a 6-desaturase and utilize an alternative pathway that includes a Δ9 elongase and an 8-desaturase, as described in this pathway [PMID 10328826].

The Δ8 pathway has been described in the ciliated protozoan Tetrahymena pyriformis [PMID 5961271], in the soil amoebae Acanthamoeba sp. [PMID 4309952], in euglenoid species [PMID 14216427] and in the microalga Rebecca salina [PMID 17291553]. Interestingly, it has also been described in rat and human testis ([PMID 588579, 459715], but not in healthy breast tissue or brain.

See also icosapentaenoate biosynthesis V (8-desaturase, lower eukaryotes).
